Organism: Streptacidiphilus jiangxiensis. Proteins placed by automatic annotation (unreviewed entries).

Member: gamma-glutamyltransferase (EC 2.3.2.2); glutathione gamma-glutamate hydrolase (EC 3.4.19.13). Genes: SAMN05414137_116190 (A0A1H7UV17)
  an N-terminal (5-L-glutamyl)-[peptide] + an alpha-amino acid = 5-L-glutamyl amino acid + an N-terminal L-alpha-aminoacyl-[peptide] [RHEA:23904]
  glutathione + H2O = L-cysteinylglycine + L-glutamate [RHEA:28807]
  an S-substituted glutathione + H2O = an S-substituted L-cysteinylglycine + L-glutamate [RHEA:59468]

Pathway: glutathione metabolism (sulfur metabolism) in Streptacidiphilus jiangxiensis.
